# transport > p- and v-ATPases > H+-exporting ATPase

Organism: Physcomitrium patens
Source: MapMan bin assignment (MapMan 3, cosmoss V1.6)

Genes assigned to this bin (9):
- Pp1s133_22V6.1
- Pp1s136_168V6.1
- Pp1s136_168V6.2
- Pp1s137_291V6.1
- Pp1s302_18V6.1
- Pp1s321_30V6.1
- Pp1s321_33V6.1
- Pp1s404_34V6.1
- Pp1s6_11V6.1

Identifier: 34.1.2
Parent bin: transport > p- and v-ATPases
